Cytoskeleton organisation > microfilament network > actin-membrane compartment interaction > NET-type actin-membrane nexus protein families > actin-binding protein (NET2)
Cenchrus purpureus, MapMan bin assignment (PLAZA 5.0)

Identifier: 20.2.5.1.2
Parent bin: Cytoskeleton organisation > microfilament network > actin-membrane compartment interaction > NET-type actin-membrane nexus protein families

Genes assigned to this bin (13):
GWHGAORA003266, GWHGAORA004498, GWHGAORA004598, GWHGAORA005413, GWHGAORA005755, GWHGAORA031038, GWHGAORA031053, GWHGAORA038217, GWHGAORA038224, GWHGAORA039580, GWHGAORA045365, GWHGAORA046411, GWHGAORA050066
